One subsystem of EMBL GEMs Thalassospira alkalitolerans JCM 18968, a genome-scale metabolic model of Thalassospira alkalitolerans JCM 18968: 3 reactions and 3 genes.
The model file names no subsystems; reactions are grouped by the subsystem or pathway that their identifiers have in BiGG, VMH, KEGG or MetaCyc, so a group may be only a fragment of its pathway.

- NAD+ + R R 2 3 Butanediol <-> H+ + NADH + R Acetoin in the cytosol. R R  butanediol dehydrogenase (EC 1.1.1.4), encoded by WP_085620701.1.
- NAD+ + R Acetoin -> H+ + NADH + Diacetyl in the cytosol. Acetoin dehydrogenase (EC 1.1.1.303), encoded by WP_085617010.1.
- CO2 + H2O <-> H+ + Bicarbonate in the cytosol. HCO3 equilibration reaction (EC 4.2.1.1), encoded by WP_085616695.1 (can also be spontaneous).

Genes: WP_085617010.1, WP_085620701.1, WP_085616695.1

Subsystem: Butanoate metabolism